Coenzyme A biosynthesis in Anoxybacillus ayderensis

Class: Cofactor biosynthesis. Proteins placed by automatic annotation (unreviewed entries).

Sub-pathway: CoA from (R)-pantothenate
Step 1 of 5: pantothenate kinase (EC 2.7.1.33). Genes: coaX (JV16_02348, A0A0D0HRL5)
  (R)-pantothenate + ATP = (R)-4'-phosphopantothenate + ADP + H(+) [RHEA:16373]
Step 3 of 5: phosphopantothenoylcysteine decarboxylase (EC 4.1.1.36); phosphopantothenate--cysteine ligase (CTP) (EC 6.3.2.5). Genes: coaBC (JV16_00171, A0A0D0H347)
  N-[(R)-4-phosphopantothenoyl]-L-cysteine + H(+) = (R)-4'-phosphopantetheine + CO2 [RHEA:16793]
  (R)-4'-phosphopantothenate + L-cysteine + CTP = N-[(R)-4-phosphopantothenoyl]-L-cysteine + CMP + diphosphate + H(+) [RHEA:19397]
Step 4 of 5: pantetheine-phosphate adenylyltransferase (EC 2.7.7.3). Genes: coaD (JV16_00113, A0A0D0HXK8)
  (R)-4'-phosphopantetheine + ATP + H(+) = 3'-dephospho-CoA + diphosphate [RHEA:19801]
Step 5 of 5: dephospho-CoA kinase (EC 2.7.1.24). Genes: coaE (JV16_01300, A0A0D0H0Q3)
  3'-dephospho-CoA + ATP = ADP + CoA + H(+) [RHEA:18245]
